Organism: Mus musculus (translated from human by orthology)

Regulation collected from pathway and interaction resources:
Ar (Androgen receptor) regulates transcription of [this gene product] [HTRIdb; PMID 20610535]

Target: Thsd1
Identifier: A0A0R4J0U4